Organism: Agathobacter rectalis ATCC 33656. Proteins placed by automatic annotation (unreviewed entries).

Sub-pathway: L-tryptophan from chorismate
Step 1 of 5: anthranilate synthase (EC 4.1.3.27). Genes: trpE (EUBREC_2980, C4ZI71)
  chorismate + L-glutamine = anthranilate + pyruvate + L-glutamate + H(+) [RHEA:21732]
Step 3 of 5: phosphoribosylanthranilate isomerase (EC 5.3.1.24). Genes: trpF (EUBREC_0263, C4ZAK6)
  N-(5-phospho-beta-D-ribosyl)anthranilate = 1-(2-carboxyphenylamino)-1-deoxy-D-ribulose 5-phosphate [RHEA:21540]
Step 4 of 5: indole-3-glycerol-phosphate synthase (EC 4.1.1.48). Genes: trpC (EUBREC_2977, C4ZI68)
  1-(2-carboxyphenylamino)-1-deoxy-D-ribulose 5-phosphate + H(+) = (1S,2R)-1-C-(indol-3-yl)glycerol 3-phosphate + CO2 + H2O [RHEA:23476]
Step 5 of 5: tryptophan synthase (EC 4.2.1.20). Genes: trpA (EUBREC_2975, C4ZI66), trpB (EUBREC_2976, C4ZI67)
  (1S,2R)-1-C-(indol-3-yl)glycerol 3-phosphate + L-serine = D-glyceraldehyde 3-phosphate + L-tryptophan + H2O [RHEA:10532]

Pathway: L-tryptophan biosynthesis (amino-acid biosynthesis) in Agathobacter rectalis ATCC 33656.
